Organism: Empedobacter brevis NBRC 14943 = ATCC 43319. Proteins placed by automatic annotation (unreviewed entries).

Sub-pathway: glutaryl-CoA from L-lysine
Step 6 of 6: dihydrolipoyllysine-residue succinyltransferase (EC 2.3.1.61). Genes: sucB (EB1_22430, A0A511NI21)
  N(6)-[(R)-dihydrolipoyl]-L-lysyl-[protein] + succinyl-CoA = N(6)-[(R)-S(8)-succinyldihydrolipoyl]-L-lysyl-[protein] + CoA [RHEA:15213]

Pathway: L-lysine degradation via saccharopine pathway (amino-acid degradation) in Empedobacter brevis NBRC 14943 = ATCC 43319.
